Purine nucleoside salvage in Mesonia algae

Class: Purine metabolism. Proteins placed by automatic annotation (unreviewed entries).

Other members. Genes: LX95_00247 (A0A2W7IC01)
